Hexose metabolism in Balaenoptera acutorostrata

Class: Carbohydrate metabolism. Proteins placed by automatic annotation (unreviewed entries).

Member: aldose 1-epimerase (EC 5.1.3.3). Genes: GALM (A0A383YWD5)
  alpha-D-glucose = beta-D-glucose [RHEA:10264]
  alpha-D-galactose = beta-D-galactose [RHEA:28675]
Member: hexokinase (EC 2.7.1.1); glucokinase (EC 2.7.1.2). Genes: HKDC1 (A0A383YYD6)
  D-glucose + ATP = D-glucose 6-phosphate + ADP + H(+) [RHEA:17825]
  a D-hexose + ATP = a D-hexose 6-phosphate + ADP + H(+) [RHEA:22740]
Member: hexokinase (EC 2.7.1.1); glucokinase (EC 2.7.1.2). Genes: HK2 (A0A384A9W0)
  D-glucose + ATP = D-glucose 6-phosphate + ADP + H(+) [RHEA:17825]
  a D-hexose + ATP = a D-hexose 6-phosphate + ADP + H(+) [RHEA:22740]
  D-fructose + ATP = D-fructose 6-phosphate + ADP + H(+) [RHEA:16125]
Member: hexokinase (EC 2.7.1.1); glucokinase (EC 2.7.1.2). Genes: GCK (A0A384AK80)
  D-glucose + ATP = D-glucose 6-phosphate + ADP + H(+) [RHEA:17825]
  a D-hexose + ATP = a D-hexose 6-phosphate + ADP + H(+) [RHEA:22740]
  D-fructose + ATP = D-fructose 6-phosphate + ADP + H(+) [RHEA:16125]
  D-mannose + ATP = D-mannose 6-phosphate + ADP + H(+) [RHEA:11028]
